MapMan bin: Amino acid metabolism > biosynthesis > shikimate family > tryptophan > anthranilate phosphoribosyltransferase
Species: Lupinus albus
Database: MapMan bin assignment (PLAZA 5.0)
Identifier: 4.1.5.3.2
Parent bin: Amino acid metabolism > biosynthesis > shikimate family > tryptophan

Genes assigned to this bin (1):
- Lalb_Chr08g0236611
